Organism: Ruania alkalisoli RN3S43, genome GCF_014960965.1 (Actinomycetota); 17 of 23 orthologous groups of one pathway present.

- AroG1, 3-deoxy-D-arabino-heptulosonate 7-phosphate (DAHP) synthase (COG0722; EC 2.5.1.54): IM660_RS03195 (WP_193497986.1, 353 aa)
  D-erythrose 4-phosphate + phosphoenolpyruvate + H2O = 7-phospho-2-dehydro-3-deoxy-D-arabino-heptonate + phosphate
- AroG2, 3-deoxy-D-arabino-heptulosonate 7-phosphate (DAHP) synthase (COG3200; EC 2.5.1.54): IM660_RS10430 (WP_193495286.1, 450 aa)
  D-erythrose 4-phosphate + phosphoenolpyruvate + H2O = 7-phospho-2-dehydro-3-deoxy-D-arabino-heptonate + phosphate
- AroB, 3-dehydroquinate synthetase (COG0337; EC 4.2.3.4): IM660_RS09880 (WP_193499130.1, 360 aa)
  7-phospho-2-dehydro-3-deoxy-D-arabino-heptonate = 3-dehydroquinate + phosphate
- AroQ, 3-dehydroquinate dehydratase (COG0757; EC 4.2.1.10): IM660_RS09875 (WP_193499129.1, 146 aa)
  3-dehydroquinate = 3-dehydroshikimate + H2O
- AroE, Shikimate 5-dehydrogenase (COG0169; EC 1.1.1.25): IM660_RS09905 (WP_193499135.1, 293 aa)
  shikimate + NADP(+) = 3-dehydroshikimate + NADPH + H(+)
- AroK, Shikimate kinase (COG0703; EC 2.7.1.71): IM660_RS01040 (WP_193497603.1, 148 aa), IM660_RS09885 (WP_193499131.1, 170 aa)
  shikimate + ATP = 3-phosphoshikimate + ADP + H(+)
- AroA, 5-enolpyruvylshikimate-3-phosphate synthase (COG0128; EC 2.5.1.19): IM660_RS13525 (WP_193499411.1, 436 aa)
  3-phosphoshikimate + phosphoenolpyruvate = 5-O-(1-carboxyvinyl)-3-phosphoshikimate + phosphate
- AroC, Chorismate synthase (COG0082; EC 4.2.3.5): IM660_RS09890 (WP_193499132.1, 405 aa)
  5-O-(1-carboxyvinyl)-3-phosphoshikimate = chorismate + phosphate
- PheA, Chorismate mutase (COG1605; EC 5.4.99.5): IM660_RS07070 (WP_193498644.1, 112 aa)
  chorismate = prephenate
- PheA2, Prephenate dehydratase (COG0077; EC 4.2.1.51): IM660_RS07370 (WP_193498700.1, 287 aa)
  prephenate + H(+) = 3-phenylpyruvate + CO2 + H2O
- TyrA, Prephenate dehydrogenase (COG0287; EC 1.3.1.12): IM660_RS09200 (WP_193499012.1, 374 aa)
  prephenate + NAD(+) = 3-(4-hydroxyphenyl)pyruvate + CO2 + NADH
- TrpE, Anthranilate/para-aminobenzoate synthases component I (COG0147): IM660_RS08880 (WP_193498959.1, 531 aa), IM660_RS10100 (WP_246464887.1, 365 aa)
- PabA, Anthranilate/para-aminobenzoate synthase component II (glutamine amidotransferase) (COG0512): IM660_RS00630 (WP_193497533.1, 210 aa)
- TrpD, Anthranilate phosphoribosyltransferase glycosyltransferase domain (COG0547; EC 2.4.2.18): IM660_RS10460 (WP_246464896.1, 359 aa)
  N-(5-phospho-beta-D-ribosyl)anthranilate + diphosphate = 5-phospho-alpha-D-ribose 1-diphosphate + anthranilate
- TrpC, Indole-3-glycerol phosphate synthase (COG0134; EC 4.1.1.48): IM660_RS08905 (WP_193498964.1, 271 aa)
  1-(2-carboxyphenylamino)-1-deoxy-D-ribulose 5-phosphate + H(+) = (1S,2R)-1-C-(indol-3-yl)glycerol 3-phosphate + CO2 + H2O
- TrpA, Tryptophan synthase alpha chain (COG0159; EC 4.2.1.20): IM660_RS08915 (WP_193498966.1, 289 aa)
  (1S,2R)-1-C-(indol-3-yl)glycerol 3-phosphate + L-serine = D-glyceraldehyde 3-phosphate + L-tryptophan + H2O
- TrpB, Tryptophan synthase beta chain (COG0133; EC 4.2.1.20): IM660_RS08910 (WP_193498965.1, 453 aa)
  (1S,2R)-1-C-(indol-3-yl)glycerol 3-phosphate + L-serine = D-glyceraldehyde 3-phosphate + L-tryptophan + H2O
Not found in this genome: AroGA (COG2876), AroD (COG0710), AroK2 (COG1685), AroH (COG4401), TrpF (COG0135), TrpB2 (COG1350)

Pathway or system: Aromatic amino acid biosynthesis.
